Hopanoid biosynthesis in Candidatus Kuenenia stuttgartensis

Class: Secondary metabolite biosynthesis. Proteins placed by automatic annotation (unreviewed entries).

Other members. Genes: KSMBR1_2174 (A0A2C9CG57)
